molybdenum cofactor biosynthesis

Organism: Musa balbisiana
Source: MbalbisianaCyc enzyme list, placed on PMN pathways by enzyme name (computationally predicted pathway/genome database)

Identifier: PWY-8171
Synonyms: moco biosynthesis; molybdopterin biosynthesis
Pathway class: Molybdenum-Containing Cofactor Biosynthesis
Linked pathways: MoO2(OH)-molybdopterin cofactor -> bis(guanylyl molybdenum cofactor) biosynthesis -> guanylyl molybdenum cofactor biosynthesis -> cytidylyl molybdenum cofactor biosynthesis; molybdopterin -> molybdenum cofactor biosynthesis; MoO2-molybdopterin cofactor -> bis(guanylyl molybdenum cofactor) biosynthesis -> guanylyl molybdenum cofactor biosynthesis -> cytidylyl molybdenum cofactor biosynthesis; MoO2-molybdopterin cofactor -> bis(guanylyl molybdenum cofactor) biosynthesis -> cytidylyl molybdenum cofactor biosynthesis -> guanylyl molybdenum cofactor biosynthesis
Evidence in the reference record: experimental

Reaction steps:
1. ATP [in] + molybdate [out] + H2O [in] => ADP [in] + phosphate [in] + molybdate [in] + H+ [in] (EC 7.3.2.5; ABC-19-RXN; location: inner membrane (sensu Gram-negative Bacteria))
   enzyme: transport of molybdate, encoded by ITC1587_BCHRUN_RANDOM_G36398, ITC1587_BCHR7_G19894
2. H+ + molybdopterin + ATP => adenylyl-molybdopterin + diphosphate (EC 2.7.7.75; RXN-8344)
   no enzyme is linked to this step in the database
3. adenylyl-molybdopterin + molybdate + H+ => MoO2-molybdopterin cofactor + AMP + H2O (EC 2.10.1.1; RXN-8348)
   enzyme: molybdopterin molybdotransferase, encoded by ITC1587_BCHR11_G33365, ITC1587_BCHR11_G33366
   follows step 1

Genes (4): ITC1587_BCHRUN_RANDOM_G36398, ITC1587_BCHR7_G19894, ITC1587_BCHR11_G33365, ITC1587_BCHR11_G33366
